# D-Amino acid metabolism - Wallemia ichthyophaga
KEGG pathway wic00470
Organism: Wallemia ichthyophaga (Eukaryotes > Fungi > Basidiomycetes > Wallemiomycetes)
Derived from the reference map by orthology, which does not show that the pathway is active here.
Class: Metabolism > Metabolism of other amino acids

Reactions
  cis-4-Hydroxy-D-proline => 1-Pyrroline-4-hydroxy-2-carboxylate. cis-4-Hydroxy-D-proline + Oxygen <=> 1-Pyrroline-4-hydroxy-2-carboxylate + Hydrogen peroxide (R04221, EC 1.4.3.3). Catalysed by D-amino-acid oxidase: J056_004556.
  D-Ornithine => 5-Amino-2-oxopentanoic acid. D-Ornithine + H2O + Oxygen <=> 5-Amino-2-oxopentanoic acid + Ammonia + Hydrogen peroxide (R02457, EC 1.4.3.3). Catalysed by D-amino-acid oxidase: J056_004556.
  D-Arginine => 5-Guanidino-2-oxopentanoate. D-Arginine + H2O + Oxygen <=> 5-Guanidino-2-oxopentanoate + Ammonia + Hydrogen peroxide (R02923, EC 1.4.3.3). Catalysed by D-amino-acid oxidase: J056_004556.
  D-Proline => 1-Pyrroline-2-carboxylate. D-Proline + Oxygen <=> 1-Pyrroline-2-carboxylate + Hydrogen peroxide (R02894, EC 1.4.3.3). Catalysed by D-amino-acid oxidase: J056_004556.
